Pathway: Arginine biosynthesis - Celeribacter indicus
KEGG pathway cid00220
Organism: Celeribacter indicus (Prokaryotes > Bacteria > Alphaproteobacteria > Celeribacter)
Projected from a reference pathway through KEGG orthologs, so not all of it need apply to this organism.
Class: Metabolism > Amino acid metabolism

## Ornithine biosynthesis, glutamate => ornithine (module M00028, complete in this genome)
(1) L-Glutamate => N-Acetyl-L-glutamate. Acetyl-CoA + L-Glutamate <=> CoA + N-Acetyl-L-glutamate (R00259, EC 2.3.1.1). Catalysed by glutamate N-acetyltransferase / amino-acid N-acetyltransferase: argJ (P73_0262).
(2) N-Acetyl-L-glutamate => N-Acetyl-L-glutamate 5-phosphate. ATP + N-Acetyl-L-glutamate <=> ADP + N-Acetyl-L-glutamate 5-phosphate (R02649, EC 2.7.2.8). Catalysed by acetylglutamate kinase: P73_0691.
(3) N-Acetyl-L-glutamate 5-phosphate => N-Acetyl-L-glutamate 5-semialdehyde. N-Acetyl-L-glutamate 5-semialdehyde + Orthophosphate + NADP+ <=> N-Acetyl-L-glutamate 5-phosphate + NADPH + H+ (R03443, EC 1.2.1.38). Catalysed by N-acetyl-gamma-glutamyl-phosphate reductase: argC (P73_1577).
(4) N-Acetyl-L-glutamate 5-semialdehyde => N-Acetylornithine. N-Acetylornithine + 2-Oxoglutarate <=> N-Acetyl-L-glutamate 5-semialdehyde + L-Glutamate (R02283, EC 2.6.1.11). Catalysed by acetylornithine/N-succinyldiaminopimelate aminotransferase: argD (P73_0857).
(5) N-Acetylornithine => L-Ornithine. N-Acetylornithine + H2O <=> Acetate + L-Ornithine (R00669, EC 3.5.1.16). Catalysed by acetylornithine deacetylase: P73_1148. Alternatively: N-Acetylornithine + L-Glutamate <=> L-Ornithine + N-Acetyl-L-glutamate (R02282, EC 2.3.1.35). Catalysed by glutamate N-acetyltransferase / amino-acid N-acetyltransferase: argJ.

## Arginine biosynthesis, ornithine => arginine (module M00844, complete in this genome)
(1) Carbamoyl phosphate + L-Ornithine => L-Citrulline. Carbamoyl phosphate + L-Ornithine <=> Orthophosphate + L-Citrulline (R01398, EC 2.1.3.3). Catalysed by ornithine carbamoyltransferase: P73_0858, P73_3734.
(2) L-Citrulline + L-Aspartate => N-(L-Arginino)succinate. ATP + L-Citrulline + L-Aspartate <=> AMP + Diphosphate + N-(L-Arginino)succinate (R01954, EC 6.3.4.5). Catalysed by argininosuccinate synthase: P73_0234.
(3) N-(L-Arginino)succinate => L-Arginine + Fumarate. N-(L-Arginino)succinate <=> Fumarate + L-Arginine (R01086, EC 4.3.2.1). Catalysed by argininosuccinate lyase: P73_4253.

## Ornithine-ammonia cycle (module M00978, partly present)
(1) Ammonia => L-Glutamine. ATP + L-Glutamate + Ammonia <=> ADP + Orthophosphate + L-Glutamine (R00253, EC 6.3.1.2). Catalysed by glutamine synthetase: P73_3524, P73_3526, P73_1641.
(2) L-Glutamine => Carbamoyl phosphate. 2 ATP + L-Glutamine + HCO3- + H2O <=> 2 ADP + Orthophosphate + L-Glutamate + Carbamoyl phosphate (R00575, EC 6.3.5.5). Catalysed by carbamoyl-phosphate synthase large subunit: carB (P73_3609); carbamoyl-phosphate synthase small subunit: P73_3169.
(3) Carbamoyl phosphate => L-Citrulline. Reaction R01398 (P73_0858, P73_3734), as in step 1 of module M00844.
(4) L-Citrulline => N-(L-Arginino)succinate. Reaction R01954 (P73_0234), as in step 2 of module M00844.
(5) N-(L-Arginino)succinate => L-Arginine. Reaction R01086 (P73_4253), as in step 3 of module M00844.
(6) L-Arginine => CO2 + Ammonia. Reaction R13308. No gene is listed for this step.

## Further reactions
- N-Acetyl-L-citrulline => L-Citrulline. N-Acetyl-L-citrulline + H2O <=> Acetate + L-Citrulline (R09107, EC 3.5.1.16). Catalysed by acetylornithine deacetylase: P73_1148.
- L-Arginine => L-Ornithine + Urea. L-Arginine + H2O <=> L-Ornithine + Urea (R00551, EC 3.5.3.1). Catalysed by arginase: P73_2554.
- Ammonia <=> Carbamoyl phosphate. ATP + Ammonia + HCO3- <=> ADP + Carbamoyl phosphate + H2O (R00150, EC 2.7.2.2). Catalysed by carbamate kinase: P73_3733.
- L-Arginine <=> L-Citrulline. L-Arginine + H2O <=> L-Citrulline + Ammonia (R00552, EC 3.5.3.6). Catalysed by arginine deiminase: P73_3735.
- L-Glutamine => Ammonia. L-Glutamine + H2O <=> L-Glutamate + Ammonia (R00256, EC 3.5.1.2, 6.3.5.5). Catalysed by carbamoyl-phosphate synthase large subunit: carB; carbamoyl-phosphate synthase small subunit: P73_3169; phosphoribosylformylglycinamidine synthase subunit PurQ / glutaminase: P73_1739.
- Urea => Ammonia + HCO3-. Urea + 2 H2O <=> HCO3- + 2 Ammonia (R13420, EC 3.5.1.5). Catalysed by urease subunit alpha: ureC (P73_3393); urease subunit beta: ureB (P73_3395); urease subunit gamma: P73_3396.
- 2-Oxoglutarate => L-Glutamate. L-Aspartate + 2-Oxoglutarate <=> Oxaloacetate + L-Glutamate (R00355, EC 2.6.1.1). Catalysed by aspartate aminotransferase: P73_3546; aspartate aminotransferase: P73_0569.

## Modules complete in this genome
- Ornithine biosynthesis, glutamate => ornithine (M00028)
- Arginine biosynthesis, ornithine => arginine (M00844)
